# Tryptophan metabolism - Streptomyces buecherae
KEGG pathway sby00380
Organism: Streptomyces buecherae (Prokaryotes > Bacteria > Actinomycetota > Streptomyces)
Genes are placed on KEGG's reference pathway by orthology. The organism may not use every step.
Class: Metabolism > Amino acid metabolism

Reactions
- L-Tryptophan => L-Formylkynurenine. L-Tryptophan + Oxygen <=> L-Formylkynurenine (R00678, EC 1.13.11.11). Catalysed by tryptophan 2,3-dioxygenase: H7H31_14795.
- 3-Hydroxy-L-kynurenine => 3-Hydroxyanthranilate. 3-Hydroxy-L-kynurenine + H2O <=> 3-Hydroxyanthranilate + L-Alanine (R02668, EC 3.7.1.3). Catalysed by kynureninase: H7H31_14790.
- 5-Hydroxy-L-tryptophan => Serotonin. 5-Hydroxy-L-tryptophan <=> Serotonin + CO2 (R02701, EC 4.1.1.28). Catalysed by aromatic-L-amino-acid/L-tryptophan decarboxylase: H7H31_25475, H7H31_00060.
- L-Tryptophan => Tryptamine. L-Tryptophan <=> Tryptamine + CO2 (R00685, EC 4.1.1.105, 4.1.1.28). Catalysed by aromatic-L-amino-acid/L-tryptophan decarboxylase: H7H31_25475, H7H31_00060.
- 2-Aminophenol => 2-Aminophenoxazin-3-one. 4 2-Aminophenol + 3 Oxygen <=> 2 2-Aminophenoxazin-3-one + 6 H2O (R00074, EC 1.10.3.4). Catalysed by o-aminophenol oxidase: H7H31_02485.
- 3-Hydroxyanthranilate => Cinnavalininate. 2 3-Hydroxyanthranilate + 4 Oxygen <=> Cinnavalininate + 2 Superoxide + 2 Hydrogen peroxide + 2 H+ (R02670, EC 1.11.1.6). Catalysed by catalase: H7H31_03190, H7H31_10340, H7H31_10955.
- Indole-3-acetaldehyde => Indole-3-acetate. Indole-3-acetaldehyde + NAD+ + H2O <=> Indole-3-acetate + NADH + H+ (R02678, EC 1.2.1.3). Catalysed by aldehyde dehydrogenase (NAD+): H7H31_05245, H7H31_18475, H7H31_21690.
- (Indol-3-yl)acetamide => Indole-3-acetate. (Indol-3-yl)acetamide + H2O <=> Indole-3-acetate + Ammonia (R03096, EC 3.5.1.4). Catalysed by amidase: H7H31_24050, H7H31_28350, H7H31_12285.
- 3-Indoleacetonitrile => Indole-3-acetate. 3-Indoleacetonitrile + 2 H2O <=> Indole-3-acetate + Ammonia (R03093, EC 3.5.5.1). Catalysed by nitrilase: H7H31_30570.
- L-Formylkynurenine => Formylanthranilate. L-Formylkynurenine + H2O <=> Formylanthranilate + L-Alanine (R03936, EC 3.7.1.3). Catalysed by kynureninase: H7H31_14790.
- L-Kynurenine => Anthranilate. L-Kynurenine + H2O <=> Anthranilate + L-Alanine (R00987, EC 3.7.1.3). Catalysed by kynureninase: H7H31_14790.
- 2-Oxoadipate => Glutaryl-CoA. 2-Oxoadipate + CoA + NAD+ <=> Glutaryl-CoA + CO2 + NADH + H+ (R01933, EC 1.2.1.-). Catalysed by dihydrolipoyl dehydrogenase: lpdA (H7H31_26625), H7H31_06345.
- Glutaryl-CoA => Crotonoyl-CoA. Glutaryl-CoA + Electron-transferring flavoprotein <=> Crotonoyl-CoA + Reduced electron-transferring flavoprotein + CO2 (R02488, EC 1.3.8.6). Catalysed by glutaryl-CoA dehydrogenase: H7H31_28580.
- Crotonoyl-CoA => (S)-3-Hydroxybutanoyl-CoA. (S)-3-Hydroxybutanoyl-CoA <=> Crotonoyl-CoA + H2O (R03026, EC 4.2.1.17). Catalysed by enoyl-CoA hydratase: H7H31_08700; 3-hydroxyacyl-CoA dehydrogenase / enoyl-CoA hydratase / 3-hydroxybutyryl-CoA epimerase: H7H31_29925.
- (S)-3-Hydroxybutanoyl-CoA => Acetoacetyl-CoA. (S)-3-Hydroxybutanoyl-CoA + NAD+ <=> Acetoacetyl-CoA + NADH + H+ (R01975, EC 1.1.1.35). Catalysed by 3-hydroxyacyl-CoA dehydrogenase / enoyl-CoA hydratase / 3-hydroxybutyryl-CoA epimerase: H7H31_29925.
- Acetoacetyl-CoA => Acetyl-CoA. 2 Acetyl-CoA <=> CoA + Acetoacetyl-CoA (R00238, EC 2.3.1.9). Catalysed by acetyl-CoA C-acetyltransferase: H7H31_25865, H7H31_29920, H7H31_09035, H7H31_22000.
- 5-Hydroxykynurenine => 5-Hydroxykynurenamine. 5-Hydroxykynurenamine + CO2 <=> 5-Hydroxykynurenine (R04909, EC 4.1.1.28). Catalysed by aromatic-L-amino-acid/L-tryptophan decarboxylase: H7H31_25475, H7H31_00060.
- 5-Hydroxyindoleacetaldehyde => 5-Hydroxyindoleacetate. 5-Hydroxyindoleacetaldehyde + NAD+ + H2O <=> 5-Hydroxyindoleacetate + H+ + NADH (R04903, EC 1.2.1.3). Catalysed by aldehyde dehydrogenase (NAD+): H7H31_05245, H7H31_18475, H7H31_21690.
- Melatonin => 6-Hydroxymelatonin. Melatonin + [Reduced NADPH---hemoprotein reductase] + Oxygen <=> 6-Hydroxymelatonin + [Oxidized NADPH---hemoprotein reductase] + H2O (R03629, EC 1.14.14.1). Catalysed by cytochrome P450 / NADPH-cytochrome P450 reductase: H7H31_32590.
